Receptor: ADGRL3
Organism: Callithrix jacchus

Ligands in cell-cell communication lists:
1. FLRT1: listed by ConnectomeDB2025; inferred from the human pair; PMID 22405201
2. FLRT3: listed by ConnectomeDB2025; inferred from the human pair; PMID 22405201, 30477585, 36746957
3. TENM2: listed by ConnectomeDB2025; inferred from the human pair; PMID 24273166, 32358586, 36746957
4. TENM4: listed by ConnectomeDB2025; inferred from the human pair; PMID 24273166